# Glycosaminoglycan degradation - Parastagonospora nodorum
KEGG pathway pno00531
Organism: Parastagonospora nodorum (Eukaryotes > Fungi > Ascomycetes > Dothideomycetes)
The steps and any description are KEGG's general ones. This genome's genes are matched to them by orthology.
Class: Metabolism > Glycan biosynthesis and metabolism

Reactions:
(GlcA)2 (GlcNAc)1 (S)1 => (GlcA)1 (GlcNAc)1 (S)1. G13040 + H2O <=> G09660 + D-Glucuronate (R07818, EC 3.2.1.31). Catalysed by beta-glucuronidase: SNOG_15969.
(Gal)1 (GlcNAc)2 (S)1 => (Gal)1 (GlcNAc)1 (S)1. G13074 + H2O <=> G01391 + N-Acetyl-D-glucosamine (R07809, EC 3.2.1.52). Catalysed by hexosaminidase: SNOG_10749, SNOG_09570, SNOG_12118.
(Gal)1 (GlcNAc)2 (S)2 => (Gal)1 (GlcNAc)1 (S)1. G13073 + H2O <=> G01391 + N-Acetyl-D-glucosamine 6-sulfate (R07810, EC 3.2.1.52). Catalysed by hexosaminidase: SNOG_10749, SNOG_09570, SNOG_12118.
(GlcA)2 (GlcNAc)2 => (GlcA)1 (GlcNAc)2. G00526 + H2O <=> G00711 + D-Glucuronate (R10830, EC 3.2.1.31). Catalysed by beta-glucuronidase: SNOG_15969.
(GlcA)1 (GlcNAc)2 <=> (GlcA)1 (GlcNAc)1. G00711 + H2O <=> G10008 + N-Acetyl-D-glucosamine (R10831, EC 3.2.1.52). Catalysed by beta-N-acetylhexosaminidase: SNOG_02547.
